Arthrobacter woluwensis QTS
===========================

Carbohydrate-active enzymes of this genome, by CAZy family (locus or protein name [GenBank protein]).
Taxonomy ID: 156980
Lineage: cellular organisms; Bacteria; Bacillati; Actinomycetota; Actinomycetes; Micrococcales; Micrococcaceae; Arthrobacter
Glycoside Hydrolases (GH) in 42 proteins; GlycosylTransferases (GT) in 35 proteins; Polysaccharide Lyases (PL) in 1 proteins; Carbohydrate Esterases (CE) in 3 proteins; Carbohydrate-Binding Modules (CBM) in 11 proteins

GH1
  G8758_06235 [QTF71644.1]
  G8758_08435 [QTF72024.1]
  G8758_12320 [QTF72707.1]
GH2
  G8758_11750 [QTF72602.1]
GH3
  G8758_08890 [QTF72098.1]
GH5
  G8758_14035 [QTF73758.1]
GH6+CBM2
  G8758_12340 [QTF72711.1]
GH13
  G8758_07695 [QTF71898.1]
  G8758_07700 [QTF71899.1]
  G8758_16835 [QTF73483.1]
  G8758_15640 [QTF73782.1]
  G8758_16840 (TreS) [QTF73484.1]
  G8758_16815 (GlgX) [QTF73800.1]
GH16
  G8758_12345 [QTF72712.1]
GH18
  G8758_13980 [QTF72989.1]
GH20
  G8758_04360 [QTF71325.1]
  G8758_00040 [QTF70577.1]
GH25
  G8758_08520 [QTF72036.1]
GH26
  G8758_12500 (fragment) [QTF73721.1]
GH29
  G8758_10795 [QTF72437.1]
  G8758_16640 [QTF73452.1]
GH31+CBM51
  G8758_10800 [QTF72438.1]
GH32
  G8758_14245 [QTF73033.1]
  G8758_11030 [QTF72482.1]
GH35
  G8758_09430 [QTF72199.1]
GH38
  G8758_14040 [QTF72996.1]
GH65
  G8758_06450 [QTF71683.1]
GH76
  G8758_16235 [QTF73382.1]
GH79
  G8758_07495 [QTF71863.1]
GH84
  G8758_14915 [QTF73146.1]
GH85
  G8758_09685 [QTF72240.1]
GH92
  G8758_13985 [QTF72990.1]
GH101+CBM51+CBM51
  G8758_02045 [QTF70925.1]
GH136+CBM32
  G8758_06255 [QTF71648.1]
GH154
  G8758_10435 [QTF72376.1]
GH184
  G8758_09145 [QTF72145.1]
GHnc
  G8758_16505 [QTF73429.1]
  G8758_05355 [QTF73600.1]
  G8758_01455 [QTF70825.1]
GHnc+CBM50
  G8758_01715 [QTF70869.1]
GT2
  G8758_05210 [QTF71466.1]
  G8758_08185 [QTF71985.1]
  G8758_07605 [QTF71884.1]
  G8758_13780 [QTF72957.1]
  G8758_08610 [QTF72052.1]
  G8758_03405 [QTF71155.1]
GT4
  G8758_04780 [QTF71392.1]
  G8758_08575 [QTF72045.1]
  G8758_07630 [QTF71888.1]
  G8758_10965 [QTF72470.1]
  G8758_05915 (GlgA) [QTF71586.1]
  G8758_07635 [QTF71889.1]
  G8758_09740 (MshA) [QTF72249.1]
  G8758_01650 [QTF70857.1]
  G8758_00785 [QTF70711.1]
  G8758_00650 [QTF70684.1]
  G8758_00635 (fragment) [QTF70681.1]
  G8758_01660 [QTF70859.1]
  G8758_02295 [QTF70963.1]
GT20
  G8758_00055 [QTF70580.1]
GT26
  G8758_01625 [QTF73513.1]
  G8758_08190 [QTF71986.1]
  G8758_00655 [QTF70685.1]
GT28
  G8758_03785 (MurG) [QTF71223.1]
GT35
  G8758_16830 [QTF73482.1]
  G8758_05085 [QTF71446.1]
GT39
  G8758_01420 [QTF70819.1]
GT51
  G8758_08450 [QTF72027.1]
  G8758_04255 [QTF71307.1]
  G8758_11485 [QTF72557.1]
GT119
  G8758_03780 (FtsW) [QTF71222.1]
  G8758_13840 [QTF72965.1]
GT128
  G8758_00645 [QTF70683.1]
GTnc
  G8758_08565 [QTF72043.1]
  G8758_01375 [QTF73507.1]
PL8
  G8758_10730 [QTF73694.1]
CE4
  G8758_10470 [QTF72381.1]
CE9
  G8758_08110 [QTF71970.1]
CE14
  G8758_01205 (McA) [QTF70784.1]
CBM13
  G8758_13215 [QTF72861.1]
CBM48+GH13
  G8758_09795 (GlgX) [QTF73686.1]
CBM50
  G8758_10390 [QTF72368.1]
  G8758_08670 [QTF72062.1]
  G8758_02800 [QTF71055.1]
CBM50+CBM50+CBM50+GH23
  G8758_03710 [QTF71210.1]